# Phenylalanine metabolism - Arcobacter iocasae
KEGG pathway aie00360
Organism: Arcobacter iocasae (Prokaryotes > Bacteria > Campylobacterota > Arcobacter)
The steps and any description are KEGG's general ones. This genome's genes are matched to them by orthology.
Only part of this genome's gene assignments is listed here.
Class: Metabolism > Amino acid metabolism

Reactions:
4-Hydroxy-2-oxopentanoate => Acetaldehyde. Acetaldehyde + Pyruvate <=> 4-Hydroxy-2-oxopentanoate (R00750, EC 4.1.3.39). Catalysed by 4-hydroxy 2-oxovalerate aldolase: LXN10_11290.
Phenylpyruvate <=> L-Phenylalanine. L-Phenylalanine + 2-Oxoglutarate <=> Phenylpyruvate + L-Glutamate (R00694, EC 2.6.1.9). Catalysed by histidinol-phosphate aminotransferase: hisC (LXN10_08675).
